One subsystem of KBase model GCF_000069025.1, a genome-scale metabolic model of Halobacterium salinarum R1: 18 reactions.
The model file names no subsystems; reactions are grouped by the subsystem or pathway that their identifiers have in BiGG, VMH, KEGG or MetaCyc, so a group may be only a fragment of its pathway.

- H2O + Phosphoenolpyruvate + D-Arabinose5-phosphate -> Phosphate + 3-Deoxy-D-manno-octulosonate8-phosphate in the cytosol. phosphoenolpyruvate:D-arabinose-5-phosphate C-(1-carboxyvinyl)transferase (phosphate-hydrolysing, 2-carboxy-2-oxoethyl-forming) (EC 2.5.1.55, 4.1.2.16), no gene assigned.
- H2O + 3-Deoxy-D-manno-octulosonate8-phosphate -> Phosphate + KDO in the cytosol. 3-Deoxy-D-manno-octulosonate-8-phosphate 8-phosphohydrolase (EC 3.1.3.45), no gene assigned.
- CTP + KDO -> PPi + H+ + CMP-KDO in the cytosol. CTP:3-deoxy-D-manno-octulosonate cytidylyltransferase (EC 2.7.7.38), no gene assigned.
- CMP-KDO + Lipid IV(A) -> CMP + H+ + KDO-lipid IV(A) in the cytosol. CMP-3-deoxy-D-manno-oct-2-ulosonate:lipid IVA 3-deoxy-D-manno-oct-2-ulosonate transferase (EC 2.4.99.12), no gene assigned.
- CMP-KDO + KDO-lipid IV(A) -> CMP + H+ + kdo2-lipid iva in the cytosol. CMP-3-deoxy-D-manno-oct-2-ulosonate:(KDO)-lipid IVA 3-deoxy-D-manno-oct-2-ulosonate transferase (EC 2.4.99.13), no gene assigned.
- kdo2-lipid iva + Dodecanoyl-ACP -> Lauroyl-KDO2-lipid IV(A) + ACP in the cytosol. Endotoxin Synthesis (lauroyl transferase) (EC 2.3.1.-, 2.3.1.241), no gene assigned.
- Lauroyl-KDO2-lipid IV(A) + Myristoyl-ACP -> kdo2-lipid a + ACP in the cytosol. Endotoxin Synthesis (myristoyl transferase) (EC 2.3.1.-), no gene assigned.
- UDP-N-acetylglucosamine + H+ + HMA -> UDP-3-O-(beta-hydroxymyristoyl)-N-acetylglucosamine + ACP in the cytosol. (R)-3-Hydroxytetradecanoly-[acyl-carrier-protein]:UDP-N-acetyl-glucosamine 3-O-(3-hydroxytetradecanoyl)transferase (EC 2.3.1.129), no gene assigned.
- H2O + UDP-3-O-(beta-hydroxymyristoyl)-N-acetylglucosamine -> Acetate + UDP-3-O-(beta-hydroxymyristoyl)-D-glucosamine in the cytosol. UDP-3-O-[(3R)-3-hydroxymyristoyl]-N-acetylglucosamine amidohydrolase (EC 3.5.1.108), no gene assigned.
- UDP-3-O-(beta-hydroxymyristoyl)-D-glucosamine + HMA -> UDP-2,3-bis(3-hydroxytetradecanoyl)glucosamine + ACP in the cytosol. (3R)-3-hydroxymyristoyl-[acyl-carrier protein]:UDP-3-O-[(3R)-3-hydroxymyristoyl]-alpha-D-glucosamine N-acetyltransferase (EC 2.3.1.191), no gene assigned.
- UDP-2,3-bis(3-hydroxytetradecanoyl)glucosamine + Lipid X -> UDP + Lipid A disaccharide in the cytosol. UDP-2,3-bis(3-hydroxytetradecanoyl)glucosamine:2,3-bis-(3-hydroxytetradecanoyl)-alpha-D-glucosaminyl-1-phosphate 2,3-bis(3-hydroxytetradecanoyl)-glucosaminyltransferase (EC 2.4.1.182), no gene assigned.
- ATP + Lipid A disaccharide -> ADP + H+ + Lipid IV(A) in the cytosol. ATP:2,3,2',3'-tetrakis(3-hydroxytetradecanoyl)-D-glucosaminyl-beta-D-1,6-glucosaminyl-alpha-phosphate 4-O'-phosphotransferase (EC 2.7.1.130), no gene assigned.
- H2O + UDP-2,3-bis(3-hydroxytetradecanoyl)glucosamine -> 2 H+ + UMP + Lipid X in the cytosol. UDP-2,3-bis[(3R)-3-hydroxymyristoyl]-alpha-D-glucosamine 2,3-bis[(3R)-3-hydroxymyristoyl]-beta-D-glucosaminyl 1-phosphate phosphohydrolase (EC 3.6.1.54), no gene assigned.
- Sedoheptulose7-phosphate -> D-Glycero-D-manno-heptose7-phosphate in the cytosol. D-glycero-beta-D-manno-heptose-7-phosphate aldose-ketose-isomerase (EC 5.3.1.28), no gene assigned.
- ATP + D-Glycero-D-manno-heptose7-phosphate -> ADP + H+ + D-Glycero-D-manno-heptose1-7-bisphosphate in the cytosol. ATP:D-glycero-beta-D-manno-heptose 7-phosphate 1-phosphotransferase (EC 2.7.1.167), no gene assigned.
- H2O + D-Glycero-D-manno-heptose1-7-bisphosphate -> Phosphate + D-Glycero-D-manno-heptose1-phosphate in the cytosol. D-glycero-beta-D-manno-heptose 1,7-bisphosphate 7-phosphohydrolase (EC 3.1.3.82), no gene assigned.
- ATP + D-Glycero-D-manno-heptose1-phosphate -> PPi + ADP-D-glycero-D-manno-heptose in the cytosol. ATP:D-glycero-beta-D-manno-heptose 1-phosphate adenylyltransferase (EC 2.7.7.70), no gene assigned.
- ADP-D-glycero-D-manno-heptose -> ADP-L-glycero-D-manno-heptose in the cytosol. ADP-D-glycero-D-manno-heptose 6-epimerase (EC 5.1.3.20), no gene assigned.

Subsystem: Lipopolysaccharide biosynthesis